MapMan bin: Protein biosynthesis > translation elongation > eEF1B eEF1A-GDP-recycling complex > eEF1B-gamma component
Species: Cyanidioschyzon merolae
Database: MapMan bin assignment (Mercator4 X4, Ensembl Plants 39)
Identifier: 17.4.2.2
Parent bin: Protein biosynthesis > translation elongation > eEF1B eEF1A-GDP-recycling complex

Genes assigned to this bin (1):
- CYME_CMM003C (eukaryotic translation elongation factor 1 gamma)
